Organism: Sphingomonas paucimobilis NBRC 13935. Proteins placed by automatic annotation (unreviewed entries).

Sub-pathway: menaquinol from 1,4-dihydroxy-2-naphthoate
Step 2 of 2: demethylmenaquinone methyltransferase (EC 2.1.1.163); 2-methoxy-6-polyprenyl-1,4-benzoquinol methylase (EC 2.1.1.201). Genes: ubiE (SP6_33_00250, A0A0C9NHP2)
  a 2-demethylmenaquinol + S-adenosyl-L-methionine = a menaquinol + S-adenosyl-L-homocysteine + H(+) [RHEA:42640]
  a 2-methoxy-6-(all-trans-polyprenyl)benzene-1,4-diol + S-adenosyl-L-methionine = a 5-methoxy-2-methyl-3-(all-trans-polyprenyl)benzene-1,4-diol + S-adenosyl-L-homocysteine + H(+) [RHEA:28286]

Pathway: menaquinone biosynthesis (quinol/quinone metabolism) in Sphingomonas paucimobilis NBRC 13935.
